Organism: Allium sativum
Source: MapMan bin assignment (PLAZA 5.0)

Genes assigned to this bin (6):
Asa0G05420, Asa2G04212, Asa2G01336, Asa1G01328, Asa8G00980, Asa0G03290

MapMan bin: Cellular respiration > oxidative phosphorylation > NADH dehydrogenase complex > module Q (electron output) > component NQO5
Identifier: 2.4.1.2.2
Parent bin: Cellular respiration > oxidative phosphorylation > NADH dehydrogenase complex > module Q (electron output)
